MapMan bin: Coenzyme metabolism > iron-sulfur cluster assembly machinery > mitochondrial ISC system > assembly phase > adrenodoxin oxidoreductase
Species: Ceratophyllum demersum
Database: MapMan bin assignment (PLAZA 5.0)
Identifier: 7.11.2.1.6
Parent bin: Coenzyme metabolism > iron-sulfur cluster assembly machinery > mitochondrial ISC system > assembly phase

Genes assigned to this bin (2):
- CDE05G1289
- CDE05G2817
